343874.12 (emmamglass/ProbioticsAndWomensHealth): Arginine and proline metabolism
Organism: Empedobacter falsenii
27 reactions and 35 genes.
The model file names no subsystems; reactions are grouped by the subsystem or pathway that their identifiers have in BiGG, VMH, KEGG or MetaCyc, so a group may be only a fragment of its pathway.
Identifiers like efal:FH779_09310 are KEGG genes, often of other species, which seem to stand in for this genome's matching genes.

1. ARGDC (rxn35371_c), EC 4.1.1.19
   L-Arginine + H+ ⇌ Agmatine + CO2  (cytosol)
   Genes: efal:FH779_09310

2. AGMATINE-DEIMINASE-RXN (rxn30602_c), EC 3.5.3.12
   H2O + Agmatine → NH3 + N-Carbamoylputrescine  (cytosol)
   Genes: efal:FH779_05290

3. N-Carbamoylputrescine amidohydrolase (rxn00853_c), EC 3.5.1.53
   N-Carbamoylputrescine + H2O + 2 H+ → CO2 + NH3 + Putrescine  (cytosol)
   Genes: efal:FH779_05280

4. Acetyl-Coa:Putrescine N-Acetyltransferase (rxn00855_c), EC 2.3.1.57
   Putrescine + Acetyl-CoA → N-Acetylputrescine + CoA + H+  (cytosol)
   Genes: fnu:FN1057 or gym:GYMC10_4426 or nac:AQV86_03815 or hall:LC1Hm_2442

5. ARGININE-DEIMINASE-RXN (rxn33448_c), EC 3.5.3.6
   H2O + L-Arginine → Citrulline + NH3  (cytosol)
   Genes: pgt:PGTDC60_0506

6. N-acetyl-L-citrulline amidohydrolase (rxn28377_c), EC 3.5.1.16
   N-Acetyl-L-citrulline + H2O ⇌ Acetate + Citrulline  (cytosol)
   Genes: efal:FH779_02630

7. 2-N-acetyl-L-ornithine amidohydrolase (rxn30596_c), EC 3.5.1.14, 3.5.1.16
   N-Acetylornithine + H2O ⇌ Ornithine + Acetate  (cytosol)
   Genes: efal:FH779_02630

8. L-Ornithine Ammonia-Lyase (Cyclizing; L-Proline-Forming) (rxn00471_c), EC 4.3.1.12
   Ornithine → L-Proline + NH3  (cytosol)
   Genes: car:cauri_1343

9. 1-pyrroline-5-carboxylate reductase (rxn38909_c), EC 1.5.1.2
   L-Proline + NADP ⇌ 1-Pyrroline-5-carboxylate + NADPH + 2 H+  (cytosol)
   Genes: efal:FH779_13415 or fpla:A4U99_07255

10. 1-pyrroline-5-carboxylate reductase (rxn38910_c), EC 1.5.1.2
   NAD + L-Proline ⇌ NADH + 2 H+ + 1-Pyrroline-5-carboxylate  (cytosol)
   Genes: efal:FH779_13415 or fpla:A4U99_07255

11. L-Ornithine:2-oxo-acid aminotransferase (rxn33315_c), EC 2.6.1.13
   2-Oxoglutarate + Ornithine ⇌ L-Glutamate + L-Glutamate5-semialdehyde  (cytosol)
   Genes: efal:FH779_09415

12. Amino-Acid N-Acetyltransferase (rxn33610_c), EC 2.3.1.1
   Acetyl-CoA + L-Glutamate → N-Acetyl-L-glutamate + CoA + H+  (cytosol)
   Genes: meu:ACJ67_12420 or pmad:BAY61_04000 or pmx:PERMA_1160 or ate:Athe_2196

13. ACETYLGLUTKIN-RXN (rxn30332_c), EC 2.7.2.8
   ATP + N-Acetyl-L-glutamate ⇌ n-acetylglutamyl-phosphate + ADP  (cytosol)
   Genes: efal:FH779_02635

14. N-Acetyl-G-Glutamyl-Phosphate Reductase, Irreversible, Mitochondrial (rxn30339_c), EC 1.2.1.38
   NADPH + H+ + n-acetylglutamyl-phosphate ⇌ NADP + Phosphate + 2-Acetamido-5-oxopentanoate  (cytosol)
   Genes: efal:FH779_02655

15. 2-N-acetyl-L-ornithine:2-oxoglutarate 5-aminotransferase (rxn30089_c), EC 2.6.1.11
   2-Oxoglutarate + N-Acetylornithine ⇌ 2-Acetamido-5-oxopentanoate + L-Glutamate  (cytosol)
   Genes: efal:FH779_02665 or efal:FH779_08465

16. L-Glutamate 5-semialdehyde:NAD+ oxidoreductase (rxn33820_c), EC 1.2.1.88, 1.5.1.12
   L-Glutamate5-semialdehyde + H2O + NAD ⇌ NADH + L-Glutamate + 2 H+  (cytosol)
   Genes: syj:D082_03530 or efal:FH779_01500

17. L-erythro-4-Hydroxyglutamate:2-oxoglutarate aminotransferase (rxn32253_c), EC 2.6.1.1, 2.6.1.23
   (2S,4R)-2-amino-4-hydroxypentanedioate + 2-Oxoglutarate ⇌ (2R)-2-hydroxy-4-oxopentanedioate + L-Glutamate  (cytosol)
   Genes: efal:FH779_14645 or efal:FH779_06055

18. HPROa (rxn30397_c), EC 1.5.1.2
   trans-4-Hydroxy-L-proline + NAD ⇌ 3-Hydroxy-L-1-pyrroline-5-carboxylate + NADH + 2 H+  (cytosol)
   Genes: efal:FH779_13415 or fpla:A4U99_07255

19. L-hydroxyproline dehydrogenase (NADP) (rxn30398_c), EC 1.5.1.2
   NADP + trans-4-Hydroxy-L-proline ⇌ NADPH + 2 H+ + 3-Hydroxy-L-1-pyrroline-5-carboxylate  (cytosol)
   Genes: efal:FH779_13415 or fpla:A4U99_07255

20. L-erythro-4-Hydroxyglutamate:NAD+ oxidoreductase (rxn03424_c), EC 1.5.1.12, 1.5.99.8
   4-Hydroxy-L-glutamate + NADH + 2 H+ ⇌ L-4-Hydroxyglutamatesemialdehyde + H2O + NAD  (cytosol)
   Genes: syj:D082_03530 or efal:FH779_01500

21. rxn05124 (rxn05124_c), EC 1.4.3.-, 1.4.3.M3
   gamma-L-Glutamylputrescine + H2O + O2 → gamma-glutamyl-gamma-butyraldehyde + NH3 + H2O2  (cytosol)
   Genes: kus:B9G99_16515

22. N4-Acetylaminobutanal:NAD+ oxidoreductase (rxn33696_c), EC 1.2.1.3
   N4-Acetylaminobutanal + H2O + NAD ⇌ 4-Acetamidobutanoate + NADH + 2 H+  (cytosol)
   Genes: efal:FH779_10450 or efal:FH779_08560 or sld:T261_0279

23. 4-Aminobutyraldehyde:NAD+ oxidoreductase (rxn33132_c), EC 1.2.1.3
   4-Aminobutanal + H2O + NADP ⇌ GABA + NADPH + 2 H+  (cytosol)
   Genes: efal:FH779_10450 or efal:FH779_08560 or sld:T261_0279

24. 1-pyrroline dehydrogenase (rxn30209_c), EC 1.2.1.-, 1.2.1.19, 1.2.1.3
   H2O + NAD + 4-Aminobutanal ⇌ NADH + 2 H+ + GABA  (cytosol)
   Genes: efal:FH779_10450 or efal:FH779_08560 or sld:T261_0279

25. Creatinine iminohydrolase (rxn02090_c), EC 3.5.4.1, 3.5.4.21
   Creatinine + H2O + H+ ⇌ N-Methylhydantoin + NH3  (cytosol)
   Genes: efal:FH779_08735 or mmes:MMSR116_28690 or taw:EI545_05090

26. carbamoyl-phosphate:N2-succinyl-L-ornithine carbamoyltransferase (rxn14372_c), EC 2.1.3.11
   N2-Succinyl-L-ornithine + Carbamoylphosphate → N-Succinyl-L-citrulline + Phosphate + H+  (cytosol)
   Genes: efal:FH779_10920

27. 4-Guanidinobutanamide amidohydrolase (rxn38142_c), EC 3.5.1.4
   4-Guanidinobutanamide + H2O → 4-Guanidinobutanoate + NH3  (cytosol)
   Genes: fbt:D770_25305 or lagg:B0E33_10030

Genes: fnu:FN1057, gym:GYMC10_4426, nac:AQV86_03815, hall:LC1Hm_2442, efal:FH779_09310, pgt:PGTDC60_0506, efal:FH779_13415, fpla:A4U99_07255, efal:FH779_02630, efal:FH779_05280, efal:FH779_05290, meu:ACJ67_12420, pmad:BAY61_04000, pmx:PERMA_1160, ate:Athe_2196, syj:D082_03530, efal:FH779_01500, efal:FH779_02635, kus:B9G99_16515, efal:FH779_10450, efal:FH779_08560, sld:T261_0279, efal:FH779_08735, mmes:MMSR116_28690, taw:EI545_05090, efal:FH779_10920, fbt:D770_25305, lagg:B0E33_10030, efal:FH779_02665, efal:FH779_08465, car:cauri_1343, efal:FH779_02655, efal:FH779_09415, efal:FH779_14645, efal:FH779_06055